# Other glycan degradation - Saccharibacillus brassicae
KEGG pathway saca00511
Organism: Saccharibacillus brassicae (Prokaryotes > Bacteria > Bacilli > Saccharibacillus)
Projected from a reference pathway through KEGG orthologs, so not all of it need apply to this organism.
Class: Metabolism > Glycan biosynthesis and metabolism

[Genes]
FFV09_12285: hypothetical protein [K01190; EC 3.2.1.23]
FFV09_20665: DUF4981 domain-containing protein [K01190; EC 3.2.1.23]
FFV09_06055: family 20 glycosylhydrolase [K12373; EC 3.2.1.52]
FFV09_04550: alpha-mannosidase [K01191; EC 3.2.1.24]
FFV09_10985: alpha-mannosidase [K01191; EC 3.2.1.24]
FFV09_12300: alpha-mannosidase [K01191; EC 3.2.1.24]
FFV09_12495: alpha-mannosidase [K01191; EC 3.2.1.24]
FFV09_23260: alpha-mannosidase [K01191; EC 3.2.1.24]
FFV09_16170: glycoside hydrolase family 2 protein [K01192; EC 3.2.1.25]
FFV09_17830: glycoside hydrolase family 2 protein [K01192; EC 3.2.1.25]
FFV09_20335: alpha-L-fucosidase [K01206; EC 3.2.1.51]
FFV09_22080: alpha-L-fucosidase [K01206; EC 3.2.1.51]
FFV09_07230: glycoside hydrolase family 95 protein [K15923; EC 3.2.1.51]
FFV09_21690: hypothetical protein [K15923; EC 3.2.1.51]
FFV09_21825: hypothetical protein [K15923; EC 3.2.1.51]
FFV09_01645: glycosyl hydrolase [K01201; EC 3.2.1.45]
